Glycine biosynthesis in Haloarchaeobius iranensis

Class: Amino-acid biosynthesis. Proteins placed by automatic annotation (unreviewed entries).

Sub-pathway: glycine from L-serine
Step 1 of 1: glycine hydroxymethyltransferase (EC 2.1.2.1). Genes: glyA (SAMN05192554_11827, A0A1G9Z5A5)
  (6R)-5,10-methylene-5,6,7,8-tetrahydrofolate + glycine + H2O = (6S)-5,6,7,8-tetrahydrofolate + L-serine [RHEA:15481]
